A KEGG organism pathway
Organism: Shewanella woodyi (Prokaryotes > Bacteria > other Gammaproteobacteria > Shewanella)
Projected from a reference pathway through KEGG orthologs, so not all of it need apply to this organism.

## Reaction sequence 1 (genes listed for only part of it)
(1) GTP => Formamidopyrimidine nucleoside triphosphate. GTP + H2O <=> Formamidopyrimidine nucleoside triphosphate (R00428, EC 3.5.4.16). Catalysed by GTP cyclohydrolase IA: Swoo_4566.
(2) Formamidopyrimidine nucleoside triphosphate => 2,5-Diaminopyrimidine nucleoside triphosphate. Formamidopyrimidine nucleoside triphosphate + H2O <=> 2,5-Diaminopyrimidine nucleoside triphosphate + Formate (R05046, EC 3.5.4.16). Catalysed by GTP cyclohydrolase IA: Swoo_4566.
(3) 2,5-Diaminopyrimidine nucleoside triphosphate <=> 2,5-Diamino-6-(5'-triphosphoryl-3',4'-trihydroxy-2'-oxopentyl)-amino-4-oxopyrimidine (R05048, EC 3.5.4.16). Catalysed by GTP cyclohydrolase IA: Swoo_4566.
(4) 2,5-Diamino-6-(5'-triphosphoryl-3',4'-trihydroxy-2'-oxopentyl)-amino-4-oxopyrimidine => 7,8-Dihydroneopterin 3'-triphosphate. 7,8-Dihydroneopterin 3'-triphosphate + H2O <=> 2,5-Diamino-6-(5'-triphosphoryl-3',4'-trihydroxy-2'-oxopentyl)-amino-4-oxopyrimidine (R04639, EC 3.5.4.16). Catalysed by GTP cyclohydrolase IA: Swoo_4566.
(5) 7,8-Dihydroneopterin 3'-triphosphate => Dihydroneopterin phosphate. Reaction R04638. No gene is listed for this step.
(6) Dihydroneopterin phosphate => 7,8-Dihydroneopterin. Reaction R04621. No gene is listed for this step.
Alternative to steps 5-6: 7,8-Dihydroneopterin 3'-triphosphate => 7,8-Dihydroneopterin. 7,8-Dihydroneopterin 3'-triphosphate + 3 H2O <=> 7,8-Dihydroneopterin + 3 Orthophosphate (R04620, EC 3.1.3.1). Catalysed by alkaline phosphatase: Swoo_1350, Swoo_4136, Swoo_1207, Swoo_1349; alkaline phosphatase D: Swoo_0959.
(7) 7,8-Dihydroneopterin => 6-(Hydroxymethyl)-7,8-dihydropterin. 7,8-Dihydroneopterin <=> Glycolaldehyde + 6-(Hydroxymethyl)-7,8-dihydropterin (R03504, EC 4.1.2.25). Catalysed by 7,8-dihydroneopterin aldolase/epimerase/oxygenase: Swoo_1159.
(8) 6-(Hydroxymethyl)-7,8-dihydropterin => 6-Hydroxymethyl-7,8-dihydropterin diphosphate. ATP + 6-(Hydroxymethyl)-7,8-dihydropterin <=> AMP + 6-Hydroxymethyl-7,8-dihydropterin diphosphate (R03503, EC 2.7.6.3). Catalysed by 2-amino-4-hydroxy-6-hydroxymethyldihydropteridine diphosphokinase: Swoo_3801, Swoo_1160.
(9) From the product of step 7: 6-(Hydroxymethyl)-7,8-dihydropterin => Dihydropteroate. 6-(Hydroxymethyl)-7,8-dihydropterin + 4-Aminobenzoate <=> Dihydropteroate + H2O (R03066, EC 2.5.1.15). Catalysed by dihydropteroate synthase: Swoo_3567.
(10) From the product of step 8: 6-Hydroxymethyl-7,8-dihydropterin diphosphate => Dihydropteroate. 6-Hydroxymethyl-7,8-dihydropterin diphosphate + 4-Aminobenzoate <=> Diphosphate + Dihydropteroate (R03067, EC 2.5.1.15). Catalysed by dihydropteroate synthase: Swoo_3567.
(11) Dihydropteroate => Dihydrofolate. ATP + Dihydropteroate + L-Glutamate <=> ADP + Orthophosphate + Dihydrofolate (R02237, EC 6.3.2.12, 6.3.2.17). Catalysed by dihydrofolate synthase / folylpolyglutamate synthase: Swoo_2983.
(12) Dihydrofolate <=> Tetrahydrofolate. Tetrahydrofolate + NAD+ <=> Dihydrofolate + NADH + H+ (R00936, EC 1.5.1.3). Catalysed by dihydrofolate reductase: Swoo_1009; dihydromonapterin reductase / dihydrofolate reductase: Swoo_0378. Alternatively: Tetrahydrofolate + NADP+ <=> Dihydrofolate + NADPH + H+ (R00939, EC 1.5.1.3). Catalysed by dihydrofolate reductase: Swoo_1009; dihydromonapterin reductase / dihydrofolate reductase: Swoo_0378.

## Reaction sequence 2
(1) GTP => (8S)-3',8-Cyclo-7,8-dihydroguanosine 5'-triphosphate. GTP + S-Adenosyl-L-methionine + Reduced acceptor <=> (8S)-3',8-Cyclo-7,8-dihydroguanosine 5'-triphosphate + 5'-Deoxyadenosine + L-Methionine + Acceptor (R09394, EC 4.1.99.22). Catalysed by GTP 3',8-cyclase: Swoo_4793, Swoo_0082.
(2) (8S)-3',8-Cyclo-7,8-dihydroguanosine 5'-triphosphate => Precursor Z. (8S)-3',8-Cyclo-7,8-dihydroguanosine 5'-triphosphate + H2O <=> Precursor Z + Diphosphate (R11372, EC 4.6.1.17). Catalysed by cyclic pyranopterin monophosphate synthase: Swoo_4791.
(3) Precursor Z => Molybdopterin. Precursor Z + 2 Thiocarboxy-[sulfur-carrier protein] <=> Molybdopterin + 2 Sulfur-carrier protein (R09395, EC 2.8.1.12). Catalysed by molybdopterin synthase catalytic subunit: Swoo_4789.
(4) Molybdopterin => Adenylated molybdopterin. ATP + Molybdopterin <=> Diphosphate + Adenylated molybdopterin (R09726, EC 2.7.7.75). Catalysed by molybdopterin adenylyltransferase: Swoo_4792; molybdopterin adenylyltransferase: Swoo_4871.
(5) Adenylated molybdopterin => Molybdoenzyme molybdenum cofactor. Adenylated molybdopterin + Molybdate <=> Molybdoenzyme molybdenum cofactor + AMP + H2O (R09735, EC 2.10.1.1). Catalysed by molybdopterin molybdotransferase: Swoo_0083, Swoo_4769.

## Reaction sequence 3 (genes listed for only part of it)
(1) GTP => Formamidopyrimidine nucleoside triphosphate. Reaction R00428 (Swoo_4566), as in step 1 of reaction sequence 1.
(2) Formamidopyrimidine nucleoside triphosphate => 2,5-Diaminopyrimidine nucleoside triphosphate. Reaction R05046 (Swoo_4566), as in step 2 of reaction sequence 1.
(3) 2,5-Diaminopyrimidine nucleoside triphosphate => 2,5-Diamino-6-(5'-triphosphoryl-3',4'-trihydroxy-2'-oxopentyl)-amino-4-oxopyrimidine. Reaction R05048 (Swoo_4566), as in step 3 of reaction sequence 1.
(4) 2,5-Diamino-6-(5'-triphosphoryl-3',4'-trihydroxy-2'-oxopentyl)-amino-4-oxopyrimidine => 7,8-Dihydroneopterin 3'-triphosphate. Reaction R04639 (Swoo_4566), as in step 4 of reaction sequence 1.
(5) 7,8-Dihydroneopterin 3'-triphosphate => 6-Carboxy-5,6,7,8-tetrahydropterin. Reaction R09959. No gene is listed for this step.
(6) 6-Carboxy-5,6,7,8-tetrahydropterin => 7-Carboxy-7-carbaguanine. 6-Carboxy-5,6,7,8-tetrahydropterin <=> 7-Carboxy-7-carbaguanine + Ammonia (R10002, EC 4.3.99.3). Catalysed by 7-carboxy-7-deazaguanine synthase: Swoo_2551.
(7) 7-Carboxy-7-carbaguanine => 7-Cyano-7-carbaguanine. 2 ATP + Ammonia + 7-Carboxy-7-carbaguanine <=> 2 AMP + 2 Diphosphate + 7-Cyano-7-carbaguanine (R09978, EC 6.3.4.20). Catalysed by 7-cyano-7-deazaguanine synthase: Swoo_2552.
(8) 7-Cyano-7-carbaguanine => 7-Aminomethyl-7-carbaguanine. 7-Aminomethyl-7-carbaguanine + 2 NADP+ <=> 7-Cyano-7-carbaguanine + 2 NADPH + 2 H+ (R07605, EC 1.7.1.13). Catalysed by 7-cyano-7-deazaguanine reductase: Swoo_3300.

## Further reactions
GTP => 2,5-Diamino-6-(5-phospho-D-ribosylamino)pyrimidin-4(3H)-one. GTP + 4 H2O <=> Formate + 2,5-Diamino-6-(5-phospho-D-ribosylamino)pyrimidin-4(3H)-one + 2 Orthophosphate (R00425, EC 3.5.4.25). Catalysed by GTP cyclohydrolase II: Swoo_3046; 3,4-dihydroxy 2-butanone 4-phosphate synthase / GTP cyclohydrolase II: Swoo_1384.
7,8-Dihydroneopterin 3'-triphosphate <=> 7,8-Dihydromonapterin 3'-triphosphate (R11082, EC 5.1.99.7). Catalysed by D-erythro-7,8-dihydroneopterin triphosphate epimerase: Swoo_2892.
7,8-Dihydroneopterin => 7,8-Dihydroxanthopterin. 7,8-Dihydroneopterin + Oxygen <=> 7,8-Dihydroxanthopterin + Formate + Glycolaldehyde (R11037, EC 1.13.11.81). Catalysed by 7,8-dihydroneopterin aldolase/epimerase/oxygenase: Swoo_1159.
7,8-Dihydroneopterin <=> 7,8-Dihydromonapterin (R11073, EC 5.1.99.8). Catalysed by 7,8-dihydroneopterin aldolase/epimerase/oxygenase: Swoo_1159.
7,8-Dihydromonapterin => 5,6,7,8-Tetrahydromonapterin. 5,6,7,8-Tetrahydromonapterin + NADP+ <=> 7,8-Dihydromonapterin + NADPH + H+ (R11019, EC 1.5.1.50). Catalysed by dihydromonapterin reductase / dihydrofolate reductase: Swoo_0378.
4-(beta-D-Ribofuranosyl)aniline 5'-phosphate + 6-Hydroxymethyl-7,8-dihydropterin diphosphate => N-[(7,8-Dihydropterin-6-yl)methyl]-4-(beta-D-ribofuranosyl)aniline 5'-phosphate. 6-Hydroxymethyl-7,8-dihydropterin diphosphate + 4-(beta-D-Ribofuranosyl)aniline 5'-phosphate <=> N-[(7,8-Dihydropterin-6-yl)methyl]-4-(beta-D-ribofuranosyl)aniline 5'-phosphate + Diphosphate (R10339, EC 2.5.1.105). Catalysed by 7,8-dihydropterin-6-yl-methyl-4-(beta-D-ribofuranosyl)aminobenzene 5'-phosphate synthase: Swoo_1375.
Dihydrofolate <=> Folate. Dihydrofolate + NAD+ <=> Folate + NADH + H+ (R02235, EC 1.5.1.3). Catalysed by dihydrofolate reductase: Swoo_1009.
Folate => Tetrahydrofolate. Tetrahydrofolate + 2 NAD+ <=> Folate + 2 NADH + 2 H+ (R00937, EC 1.5.1.3). Catalysed by dihydrofolate reductase: Swoo_1009.
Tetrahydrofolate <=> THF-L-glutamate. ATP + Tetrahydrofolate + L-Glutamate <=> ADP + Orthophosphate + THF-L-glutamate (R00942, EC 6.3.2.17). Catalysed by dihydrofolate synthase / folylpolyglutamate synthase: Swoo_2983.
Folate => Tetrahydrofolate. Tetrahydrofolate + 2 NADP+ <=> Folate + 2 NADPH + 2 H+ (R00940, EC 1.5.1.3). Catalysed by dihydrofolate reductase: Swoo_1009.
Dihydrofolate <=> Folate. Dihydrofolate + NADP+ <=> Folate + NADPH + H+ (R02236, EC 1.5.1.3). Catalysed by dihydrofolate reductase: Swoo_1009.
Tetrahydrobiopterin => 4a-Hydroxytetrahydrobiopterin. L-Phenylalanine + Tetrahydrobiopterin + Oxygen <=> L-Tyrosine + 4a-Hydroxytetrahydrobiopterin (R07211, EC 1.14.16.1). Catalysed by phenylalanine-4-hydroxylase: Swoo_1715.
4a-Hydroxytetrahydrobiopterin => Dihydrobiopterin. 4a-Hydroxytetrahydrobiopterin <=> Dihydrobiopterin + H2O (R04734, EC 4.2.1.96). Catalysed by 4a-hydroxytetrahydrobiopterin dehydratase: Swoo_1716.
7,8-Dihydrobiopterin => Tetrahydrobiopterin. Tetrahydrobiopterin + NADP+ <=> 7,8-Dihydrobiopterin + NADPH + H+ (R11765, EC 1.5.1.3). Catalysed by dihydrofolate reductase: Swoo_1009.
Molybdoenzyme molybdenum cofactor => Guanylyl molybdenum cofactor. Molybdoenzyme molybdenum cofactor + GTP <=> Guanylyl molybdenum cofactor + Diphosphate (R11581, EC 2.7.7.77). Catalysed by molybdenum cofactor guanylyltransferase: Swoo_0084.
Molybdoenzyme molybdenum cofactor => Cytidylyl molybdenum cofactor. Molybdoenzyme molybdenum cofactor + CTP <=> Cytidylyl molybdenum cofactor + Diphosphate (R11582, EC 2.7.7.76). Catalysed by molybdenum cofactor cytidylyltransferase: Swoo_2951.
Chorismate => 4-Amino-4-deoxychorismate. Chorismate + L-Glutamine <=> 4-Amino-4-deoxychorismate + L-Glutamate (R01716, EC 2.6.1.85). Catalysed by para-aminobenzoate synthetase component II: Swoo_4160; para-aminobenzoate synthetase component I: Swoo_2226.
4-Amino-4-deoxychorismate => 4-Aminobenzoate. 4-Amino-4-deoxychorismate <=> 4-Aminobenzoate + Pyruvate (R05553, EC 4.1.3.38). Catalysed by 4-amino-4-deoxychorismate lyase: Swoo_1980.
THF-polyglutamate <=> THF-polyglutamate. ATP + THF-polyglutamate(n) + L-Glutamate <=> ADP + Orthophosphate + THF-polyglutamate(n+1) (R04241, EC 6.3.2.17). Catalysed by dihydrofolate synthase / folylpolyglutamate synthase: Swoo_2983.

## Compounds on the reference map, across all species
GTP; Tetrahydrofolate; 5-Phospho-alpha-D-ribose 1-diphosphate; 4-Hydroxybenzoate; Chorismate; Glycolaldehyde; Dihydrobiopterin; Tetrahydrobiopterin; Dihydrofolate; Folate; 4-Aminobenzoate; Sepiapterin; Dihydropteroate; 5,6,7,8-Tetrahydromethanopterin; 6-(Hydroxymethyl)-7,8-dihydropterin; 2,5-Diamino-6-(5-phospho-D-ribosylamino)pyrimidin-4(3H)-one; Pyrimidodiazepine; 7,8-Dihydrobiopterin; THF-polyglutamate; 6-Pyruvoyltetrahydropterin; 6-Lactoyl-5,6,7,8-tetrahydropterin; 6-Hydroxymethyl-7,8-dihydropterin diphosphate; 7,8-Dihydroneopterin; 7,8-Dihydroneopterin 3'-triphosphate; Formamidopyrimidine nucleoside triphosphate; 2,5-Diaminopyrimidine nucleoside triphosphate; Molybdopterin; Dihydroneopterin phosphate; Neopterin; 7,8-Dihydromethanopterin; 2,5-Diamino-6-(5'-triphosphoryl-3',4'-trihydroxy-2'-oxopentyl)-amino-4-oxopyrimidine; Biopterin; THF-L-glutamate; 4-Amino-4-deoxychorismate; 4a-Hydroxytetrahydrobiopterin; 7-Cyano-7-carbaguanine; 7-Aminomethyl-7-carbaguanine; Molybdoenzyme molybdenum cofactor; Precursor Z; Tetrahydrosarcinapterin; Adenylated molybdopterin; Guanylyl molybdenum cofactor; 6-Carboxy-5,6,7,8-tetrahydropterin; 7-Carboxy-7-carbaguanine; L-threo-Tetrahydrobiopterin; 4-(beta-D-Ribofuranosyl)aniline 5'-phosphate; N-[(7,8-Dihydropterin-6-yl)methyl]-4-(beta-D-ribofuranosyl)aniline 5'-phosphate; 7,8-Dihydroneopterin 2'-phosphate; 7,8-Dihydroneopterin 2',3'-cyclic phosphate; 5,6,7,8-Tetrahydromonapterin; 7,8-Dihydromonapterin; 7,8-Dihydroxanthopterin; 7,8-Dihydromonapterin 3'-triphosphate; 4-(beta-D-Ribofuranosyl)phenol 5'-phosphate; (8S)-3',8-Cyclo-7,8-dihydroguanosine 5'-triphosphate; Cytidylyl molybdenum cofactor; Thio-molybdenum cofactor; 6-(1'-Hydroxy-2'-oxopropyl)-tetrahydropterin

Name of this pathway: Folate biosynthesis - Shewanella woodyi
KEGG pathway swd00790
Class: Metabolism > Metabolism of cofactors and vitamins

## Modules complete in this genome
Tetrahydrofolate biosynthesis, GTP => THF (M00126)
Molybdenum cofactor biosynthesis, GTP => molybdenum cofactor (M00880)

## Related pathways
Purine metabolism; Benzoate degradation; Phenylalanine, tyrosine and tryptophan biosynthesis; One carbon pool by folate; Methane metabolism
